Pathway: Nicotinate and nicotinamide metabolism - Methanosarcina vacuolata
KEGG pathway mvc00760
Organism: Methanosarcina vacuolata (Prokaryotes > Archaea > Methanobacteriota > Methanosarcina)
Derived from the reference map by orthology, which does not show that the pathway is active here.
Class: Metabolism > Metabolism of cofactors and vitamins

[NAD biosynthesis, aspartate => quinolinate => NAD (module M00115, partly present)]
1. L-Aspartate => Iminoaspartate. L-Aspartate + NAD+ <=> Iminoaspartate + NADH + H+ (R07410, EC 1.4.1.21). Catalysed by aspartate dehydrogenase: MSVAZ_0762. Alternatively: L-Aspartate + NADP+ <=> Iminoaspartate + NADPH + H+ (R07407, EC 1.4.1.21). Catalysed by aspartate dehydrogenase: MSVAZ_0762.
2. Iminoaspartate => Quinolinate. Quinolinate + 2 H2O + Orthophosphate <=> Iminoaspartate + Glycerone phosphate (R04292, EC 2.5.1.72). Catalysed by quinolinate synthase: MSVAZ_1393, MSVAZ_0763.
3. Quinolinate => Nicotinate D-ribonucleotide. Nicotinate D-ribonucleotide + Diphosphate + CO2 <=> Quinolinate + 5-Phospho-alpha-D-ribose 1-diphosphate (R03348, EC 2.4.2.19). Catalysed by nicotinate-nucleotide pyrophosphorylase (carboxylating): MSVAZ_0761, MSVAZ_3323.
4. Nicotinate D-ribonucleotide <=> Deamino-NAD+. ATP + Nicotinate D-ribonucleotide <=> Diphosphate + Deamino-NAD+ (R03005, EC 2.7.7.1). Catalysed by nicotinamide-nucleotide adenylyltransferase: MSVAZ_0677.
5. Deamino-NAD+ => NAD+. ATP + Deamino-NAD+ + Ammonia <=> AMP + Diphosphate + NAD+ (R00189, EC 6.3.1.5). Catalysed by NAD+ synthase: MSVAZ_1054, MSVAZ_0666.

[Further reactions]
  Succinate semialdehyde => Succinate. Succinate semialdehyde + NAD+ + H2O <=> Succinate + NADH + H+ (R00713, EC 1.2.1.16). Catalysed by succinate-semialdehyde dehydrogenase / glutarate-semialdehyde dehydrogenase: MSVAZ_1881.
  Succinate semialdehyde => Succinate. Succinate semialdehyde + NADP+ + H2O <=> Succinate + NADPH + H+ (R00714, EC 1.2.1.16, 1.2.1.79). Catalysed by succinate-semialdehyde dehydrogenase / glutarate-semialdehyde dehydrogenase: MSVAZ_1881.
  Nicotinate D-ribonucleotide <=> Nicotinate. Nicotinate D-ribonucleotide + Diphosphate + ADP + Orthophosphate <=> Nicotinate + 5-Phospho-alpha-D-ribose 1-diphosphate + ATP + H2O + H+ (R01724, EC 6.3.4.21). Catalysed by nicotinate phosphoribosyltransferase: MSVAZ_1387.
  Nicotinate D-ribonucleotide => Nicotinate D-ribonucleoside. Nicotinate D-ribonucleotide + H2O <=> Nicotinate D-ribonucleoside + Orthophosphate (R03346, EC 3.1.3.5). Catalysed by 5'-nucleotidase: MSVAZ_2088; 5'/3'-nucleotidase: MSVAZ_3495.
  Deamino-NAD+ => Nicotinate D-ribonucleotide. Deamino-NAD+ + H2O <=> AMP + Nicotinate D-ribonucleotide (R03004, EC 3.6.1.22). Catalysed by NAD+ diphosphatase: MSVAZ_1127.
  NAD+ => Nicotinamide D-ribonucleotide. NAD+ + H2O <=> AMP + Nicotinamide D-ribonucleotide (R00103, EC 3.6.1.22). Catalysed by NAD+ diphosphatase: MSVAZ_1127.
  Nicotinamide D-ribonucleotide <=> NAD+. ATP + Nicotinamide D-ribonucleotide <=> Diphosphate + NAD+ (R00137, EC 2.7.7.1). Catalysed by nicotinamide-nucleotide adenylyltransferase: MSVAZ_0677.
  NAD+ => NADP+. ATP + NAD+ <=> ADP + NADP+ (R00104, EC 2.7.1.23). Catalysed by NAD+ kinase: MSVAZ_2029.
  Nicotinamide D-ribonucleotide => Nicotinamide-beta-riboside. Nicotinamide D-ribonucleotide + H2O <=> Nicotinamide-beta-riboside + Orthophosphate (R02323, EC 3.1.3.5). Catalysed by 5'-nucleotidase: MSVAZ_2088; 5'/3'-nucleotidase: MSVAZ_3495.
